Cell cycle organisation > cell cycle control > cyclin-dependent regulation > cyclin activities > cyclin (CYCA)
Capsicum annuum, MapMan bin assignment (PLAZA 5.0)

Identifier: 13.1.1.1.1
Parent bin: Cell cycle organisation > cell cycle control > cyclin-dependent regulation > cyclin activities

Genes assigned to this bin (7):
- CAN.G221.1
- CAN.G107.43
- CAN.G107.45
- CAN.G199.59
- CAN.G438.44
- CAN.G948.1
- CAN.G1054.6
